Organism: Agrilutibacter terrestris. Proteins placed by automatic annotation (unreviewed entries).

Sub-pathway: L-glutamate 5-semialdehyde from L-glutamate
Step 1 of 2: glutamate 5-kinase (EC 2.7.2.11). Genes: proB (H8B22_13480, A0A7H0FWP9)
  L-glutamate + ATP = L-glutamyl 5-phosphate + ADP [RHEA:14877]
Step 2 of 2: glutamate-5-semialdehyde dehydrogenase (EC 1.2.1.41). Genes: proA (H8B22_13485, A0A7H0FWQ0)
  L-glutamate 5-semialdehyde + phosphate + NADP(+) = L-glutamyl 5-phosphate + NADPH + H(+) [RHEA:19541]

Sub-pathway: L-proline from L-glutamate 5-semialdehyde
Step 1 of 1: pyrroline-5-carboxylate reductase (EC 1.5.1.2). Genes: proC (H8B22_02925, A0A7H0FYT0)
  L-proline + NADP(+) = (S)-1-pyrroline-5-carboxylate + NADPH + 2 H(+) [RHEA:14109]
  L-proline + NAD(+) = (S)-1-pyrroline-5-carboxylate + NADH + 2 H(+) [RHEA:14105]

Pathway: L-proline biosynthesis (amino-acid biosynthesis) in Agrilutibacter terrestris.
